MapMan bin: Phytohormone action > gibberellin > biosynthesis > ent-kaurenoic acid oxidase
Species: Zostera marina
Database: MapMan bin assignment (PLAZA 5.0)
Identifier: 11.6.1.4
Parent bin: Phytohormone action > gibberellin > biosynthesis

Genes assigned to this bin (1):
- Zosma06g07970
